Pathway: Citrate cycle (TCA cycle) - Psychromonas sp. CNPT3
KEGG pathway psy00020
Organism: Psychromonas sp. CNPT3 (Prokaryotes > Bacteria > other Gammaproteobacteria > Psychromonas)
The steps and any description are KEGG's general ones. This genome's genes are matched to them by orthology.
Class: Metabolism > Carbohydrate metabolism

Citrate cycle (TCA cycle, Krebs cycle) (module M00009, complete in this genome)
(1) Acetyl-CoA + Oxaloacetate <=> Citrate. Citrate + CoA <=> Acetyl-CoA + H2O + Oxaloacetate (R00351, EC 2.3.3.1). Catalysed by citrate synthase: PCNPT3_05015.
(2) Citrate <=> Isocitrate. Citrate <=> cis-Aconitate + H2O (R01325, EC 4.2.1.3). Catalysed by aconitate hydratase 2 / 2-methylisocitrate dehydratase: PCNPT3_09820. Then: Isocitrate <=> cis-Aconitate + H2O (R01900, EC 4.2.1.3). Catalysed by aconitate hydratase 2 / 2-methylisocitrate dehydratase: PCNPT3_09820. Alternatively: Citrate <=> Isocitrate (R01324, EC 4.2.1.3). Catalysed by aconitate hydratase 2 / 2-methylisocitrate dehydratase: PCNPT3_09820.
(3) Isocitrate => 2-Oxoglutarate. Isocitrate + NADP+ <=> Oxalosuccinate + NADPH + H+ (R01899, EC 1.1.1.42). Catalysed by isocitrate dehydrogenase: PCNPT3_03225. Then: Oxalosuccinate <=> 2-Oxoglutarate + CO2 (R00268, EC 1.1.1.42). Catalysed by isocitrate dehydrogenase: PCNPT3_03225. Alternatively: Isocitrate + NADP+ <=> 2-Oxoglutarate + CO2 + NADPH + H+ (R00267, EC 1.1.1.42). Catalysed by isocitrate dehydrogenase: PCNPT3_03225.
(4) 2-Oxoglutarate + Enzyme N6-(lipoyl)lysine => [Dihydrolipoyllysine-residue succinyltransferase] S-succinyldihydrolipoyllysine. 2-Oxoglutarate + Thiamin diphosphate <=> 3-Carboxy-1-hydroxypropyl-ThPP + CO2 (R00621, EC 1.2.4.2). Catalysed by 2-oxoglutarate dehydrogenase E1 component: PCNPT3_05040. Then: 3-Carboxy-1-hydroxypropyl-ThPP + Enzyme N6-(lipoyl)lysine <=> [Dihydrolipoyllysine-residue succinyltransferase] S-succinyldihydrolipoyllysine + Thiamin diphosphate (R03316, EC 1.2.4.2). Catalysed by 2-oxoglutarate dehydrogenase E1 component: PCNPT3_05040. Alternatively: 2-Oxoglutarate + Enzyme N6-(lipoyl)lysine <=> [Dihydrolipoyllysine-residue succinyltransferase] S-succinyldihydrolipoyllysine + CO2 (R01700, EC 1.2.4.2). Catalysed by 2-oxoglutarate dehydrogenase E1 component: PCNPT3_05040.
(5) [Dihydrolipoyllysine-residue succinyltransferase] S-succinyldihydrolipoyllysine <=> Succinyl-CoA + Enzyme N6-(dihydrolipoyl)lysine. Succinyl-CoA + Enzyme N6-(dihydrolipoyl)lysine <=> CoA + [Dihydrolipoyllysine-residue succinyltransferase] S-succinyldihydrolipoyllysine (R02570, EC 2.3.1.61). Catalysed by 2-oxoglutarate dehydrogenase E2 component (dihydrolipoamide succinyltransferase): PCNPT3_05045.
(6) Enzyme N6-(dihydrolipoyl)lysine <=> Enzyme N6-(lipoyl)lysine. Enzyme N6-(dihydrolipoyl)lysine + NAD+ <=> Enzyme N6-(lipoyl)lysine + NADH + H+ (R07618, EC 1.8.1.4). Catalysed by dihydrolipoyl dehydrogenase: PCNPT3_03215, PCNPT3_01445.
(7) Succinyl-CoA <=> Succinate. ATP + Succinate + CoA <=> ADP + Orthophosphate + Succinyl-CoA (R00405, EC 6.2.1.5). Catalysed by succinyl-CoA synthetase alpha subunit: PCNPT3_05055; succinyl-CoA synthetase beta subunit: PCNPT3_05050.
(8) Succinate <=> Fumarate. Quinone + Succinate <=> Hydroquinone + Fumarate (R02164, EC 1.3.5.1). Catalysed by succinate dehydrogenase flavoprotein subunit: sdhA (PCNPT3_05030); succinate dehydrogenase iron-sulfur subunit: PCNPT3_05035; succinate dehydrogenase cytochrome b subunit: PCNPT3_05020; succinate dehydrogenase membrane anchor subunit: PCNPT3_05025; succinate dehydrogenase flavoprotein subunit: PCNPT3_02030; succinate dehydrogenase iron-sulfur subunit: PCNPT3_02025; succinate dehydrogenase subunit C: PCNPT3_02020; succinate dehydrogenase subunit D: PCNPT3_02015.
(9) Fumarate <=> (S)-Malate. (S)-Malate <=> Fumarate + H2O (R01082, EC 4.2.1.2). Catalysed by fumarate hydratase, class I: PCNPT3_05955.
(10) (S)-Malate <=> Oxaloacetate. (S)-Malate + NAD+ <=> Oxaloacetate + NADH + H+ (R00342, EC 1.1.1.37). Catalysed by malate dehydrogenase: PCNPT3_02470.

Pyruvate oxidation, pyruvate => acetyl-CoA (module M00307, complete in this genome)
(1) Pyruvate + Thiamin diphosphate => 2-(alpha-Hydroxyethyl)thiamine diphosphate. Pyruvate + Thiamin diphosphate <=> 2-(alpha-Hydroxyethyl)thiamine diphosphate + CO2 (R00014, EC 1.2.4.1). Catalysed by pyruvate dehydrogenase E1 component: PCNPT3_03205.
(2) 2-(alpha-Hydroxyethyl)thiamine diphosphate + Enzyme N6-(lipoyl)lysine <=> [Dihydrolipoyllysine-residue acetyltransferase] S-acetyldihydrolipoyllysine + Thiamin diphosphate (R03270, EC 1.2.4.1). Catalysed by pyruvate dehydrogenase E1 component: PCNPT3_03205.
(3) [Dihydrolipoyllysine-residue acetyltransferase] S-acetyldihydrolipoyllysine <=> Acetyl-CoA + Enzyme N6-(dihydrolipoyl)lysine. Acetyl-CoA + Enzyme N6-(dihydrolipoyl)lysine <=> CoA + [Dihydrolipoyllysine-residue acetyltransferase] S-acetyldihydrolipoyllysine (R02569, EC 2.3.1.12). Catalysed by pyruvate dehydrogenase E2 component (dihydrolipoyllysine-residue acetyltransferase): PCNPT3_03210.
Alternative to steps 1-3: Pyruvate => Acetyl-CoA. Pyruvate + CoA + NAD+ <=> Acetyl-CoA + CO2 + NADH + H+ (R00209, EC 1.2.1.104). Catalysed by pyruvate dehydrogenase E1 component: PCNPT3_03205; dihydrolipoyl dehydrogenase: PCNPT3_03215, PCNPT3_01445; pyruvate dehydrogenase E2 component (dihydrolipoyllysine-residue acetyltransferase): PCNPT3_03210.
(4) Enzyme N6-(dihydrolipoyl)lysine <=> Enzyme N6-(lipoyl)lysine. Reaction R07618 (PCNPT3_03215, PCNPT3_01445), as in step 6 of module M00009.

Further reactions
Oxaloacetate => Phosphoenolpyruvate. ATP + Oxaloacetate <=> ADP + Phosphoenolpyruvate + CO2 (R00341, EC 4.1.1.49). Catalysed by phosphoenolpyruvate carboxykinase (ATP): PCNPT3_00780.

Modules complete in this genome
Citrate cycle, first carbon oxidation, oxaloacetate => 2-oxoglutarate (M00010)
Citrate cycle, second carbon oxidation, 2-oxoglutarate => oxaloacetate (M00011)
Gluconeogenesis, oxaloacetate => fructose-6P (M00003)
Citrate cycle (TCA cycle, Krebs cycle) (M00009)
Pyruvate oxidation, pyruvate => acetyl-CoA (M00307)
